Organism: Oryza nivara

Inferred computationally, by protein orthology, from the curated rice pathway; names of forms and residue numbers follow that pathway's proteins.

Steps, following the curated links (steps without a link are placed after those that make their inputs):

Reaction 1: Tryptophan aminotransferase
Inputs: 2OG + L-Trp
Outputs: L-Glu + indole-3-pyruvate
Takes place in: cytosol
Enzyme or catalyst: Tryptophan aminotransferase, L-tryptophan:2-oxoglutarate transaminase activity (EC 2.6.1.27)
Where:
  2OG = 2-oxoglutarate(2-)
  L-Trp = L-tryptophan zwitterion
  L-Glu = L-glutamate(1-)
  indole-3-pyruvate = 3-(indol-3-yl)pyruvic acid
  Tryptophan aminotransferase = any of ONIVA05G05080, ONIVA01G04950
Followed by: step 2

Reaction 2: Indole-3-pyruvate decarboxylase
Inputs: indole-3-pyruvate
Outputs: CO2 + indole acetaldehyde
Takes place in: cytosol
Enzyme or catalyst: Indole-3-pyruvic acid decarboxylase, indolepyruvate decarboxylase activity (EC 4.1.1.74)
Where:
  indole acetaldehyde = indol-3-ylacetaldehyde
  Indole-3-pyruvic acid decarboxylase = any of ONIVA07G27070, ONIVA01G04400, ONIVA03G14880, ONIVA05G20930
Followed by: step 9

Reaction 3: indole-3-pyruvate+O2+NADPH+H+->indole-3-acetate+CO2+NADP++H2O
Inputs: indole-3-pyruvate + O2 + NADPH + H+
Outputs: IAA + CO2 + NADP+ + H2O
Takes place in: cytosol
Where:
  IAA = indole-3-acetic acid

Reaction 4: L-tryptophan+NADPH+O2->indole-3-acetaldoxime+CO2+NADP++H2O
Inputs: L-Trp + NADPH + H+ + O2
Outputs: indole-3-acetaldoxime + CO2 + NADP+ + H2O
Takes place in: cytosol
Enzyme or catalyst: Tryptophan monooxygenase, tryptophan N-monooxygenase activity (EC 1.14.14.156)
Where:
  indole-3-acetaldoxime = indol-3-ylacetaldehyde oxime
  Tryptophan monooxygenase = any of ONIVA04G02070, ONIVA03G25250
Followed by: step 5, step 9

Reaction 5: indole-3-acetaldoxime->indole-3-acetonitrile+H2O
Inputs: indole-3-acetaldoxime
Outputs: indole-3-acetonitrile + H2O
Takes place in: cytosol
Enzyme or catalyst: ONIVA01G10280, indoleacetaldoxime dehydratase activity (EC 4.8.1.3)
Followed by: step 6

Reaction 6: indole-3-acetonitrile+H2O->ammonia+indole-3-acetate
Inputs: indole-3-acetonitrile + H2O
Outputs: NH3 + IAA
Takes place in: cytosol
Enzyme or catalyst: Indole-3-acetonitrile nitrilase, nitrilase activity (EC 3.5.5.1)
Where:
  Indole-3-acetonitrile nitrilase = any of ONIVA02G27590, ONIVA02G27600

Reaction 7: Aromatic-L-amino-acid decarboxylase
Inputs: L-Trp
Outputs: CO2 + tryptamine
Takes place in: cytosol
Enzyme or catalyst: Tryptophan decarboxylase, aromatic-L-amino-acid decarboxylase activity (EC 4.1.1.28)
Where:
  Tryptophan decarboxylase = any of ONIVA09G11790, ONIVA01G36730, ONIVA10G07900, ONIVA10G08770, ONIVA09G11770, ONIVA07G10100
Followed by: step 8, step 10
Leads on, in another pathway, to: Strictosidine synthase

Reaction 8: tryptamine+H2O+O2->ammonia+indole acetaldehyde+H2O2
Inputs: tryptamine + H2O + O2
Outputs: NH3 + indole acetaldehyde + H2O2
Takes place in: cytosol
Enzyme or catalyst: Amine oxidase, primary methylamine oxidase activity (EC 1.4.3.21)
Where:
  Amine oxidase = any of ONIVA03G25170, ONIVA03G25160, ONIVA07G17740
Followed by: step 9

Reaction 9: Indole-3-acetaldehyde oxidase
Inputs: indole acetaldehyde + O2 + H2O
Outputs: IAA + H2O2
Takes place in: cytosol
Enzyme or catalyst: Indole-3-acetaldehyde oxidase, indole-3-acetaldehyde oxidase activity (EC 1.2.3.7)
Where:
  Indole-3-acetaldehyde oxidase = any of ONIVA07G08730, ONIVA10G01660, ONIVA03G38190

Reaction 10: tryptamine+O2+NADPH->N-hydroxyl-tryptamine+H2O+NADP+
Inputs: tryptamine + O2 + NADPH + H+
Outputs: N-hydroxyl-tryptamine + H2O + NADP+
Takes place in: cytosol
Enzyme or catalyst: YUCCA like, oxidoreductase activity, acting on paired donors, with incorporation or reduction of molecular oxygen, NAD(P)H as one donor, and incorporation of one atom of oxygen (EC 1.14.13)
Where:
  YUCCA like = any of ONIVA01G27650, ONIVA01G34190, ONIVA08G22170

Participating genes (26): ONIVA01G04400, ONIVA01G04950, ONIVA01G10280, ONIVA01G27650, ONIVA01G34190, ONIVA01G36730, ONIVA02G27590, ONIVA02G27600, ONIVA03G14880, ONIVA03G25160, ONIVA03G25170, ONIVA03G25250, ONIVA03G38190, ONIVA04G02070, ONIVA05G05080, ONIVA05G20930, ONIVA07G08730, ONIVA07G10100, ONIVA07G17740, ONIVA07G27070, ONIVA08G22170, ONIVA09G11770, ONIVA09G11790, ONIVA10G01660, ONIVA10G07900, ONIVA10G08770

Name of the pathway: IAA biosynthesis I
Plant Reactome R-ONI-1119486; GO: obsolete indoleacetic acid biosynthetic process via tryptophan (GO:0009848)

Parent pathway: Hormone signaling, transport, and metabolism